MapMan bin: Coenzyme metabolism > FMN/FAD biosynthesis
Species: Asparagus officinalis
Database: MapMan bin assignment (PLAZA 5.0)
Identifier: 7.10
Parent bin: Coenzyme metabolism
Child terms with annotated genes: Coenzyme metabolism > FMN/FAD biosynthesis > ribitol kinase (1); Coenzyme metabolism > FMN/FAD biosynthesis > FMN hydrolase (1); Coenzyme metabolism > FMN/FAD biosynthesis > FAD synthetase (RibF) (1); Coenzyme metabolism > FMN/FAD biosynthesis > FAD pyrophosphatase (1); Coenzyme metabolism > FMN/FAD biosynthesis > monofunctional GTP cyclohydrolase II (RibA) (1); Coenzyme metabolism > FMN/FAD biosynthesis > bifunctional GTP cyclohydrolase II (RibA) and DHBP synthase (RibB) (1); Coenzyme metabolism > FMN/FAD biosynthesis > pyrimidine deaminase (PyrD) (1); Coenzyme metabolism > FMN/FAD biosynthesis > pyrimidine reductase (PyrR) (1); Coenzyme metabolism > FMN/FAD biosynthesis > lumazine synthase (RibE) (3); Coenzyme metabolism > FMN/FAD biosynthesis > riboflavin synthase (RibC) (2); Coenzyme metabolism > FMN/FAD biosynthesis > riboflavin kinase (1)

Coenzyme metabolism > FMN/FAD biosynthesis > ribitol kinase (1):
evm.TU.AsparagusV1_01.77.V1.1

Coenzyme metabolism > FMN/FAD biosynthesis > FMN hydrolase (1):
evm.TU.AsparagusV1_02.1020.V1.1

Coenzyme metabolism > FMN/FAD biosynthesis > FAD synthetase (RibF) (1):
- evm.TU.AsparagusV1_04.3428.V1.1

Coenzyme metabolism > FMN/FAD biosynthesis > FAD pyrophosphatase (1):
evm.TU.AsparagusV1_07.2344.V1.1

Coenzyme metabolism > FMN/FAD biosynthesis > monofunctional GTP cyclohydrolase II (RibA) (1):
evm.TU.AsparagusV1_02.175.V1.1

Coenzyme metabolism > FMN/FAD biosynthesis > bifunctional GTP cyclohydrolase II (RibA) and DHBP synthase (RibB) (1):
- evm.TU.AsparagusV1_03.318.V1.1

Coenzyme metabolism > FMN/FAD biosynthesis > pyrimidine deaminase (PyrD) (1):
evm.TU.AsparagusV1_03.732.V1.1

Coenzyme metabolism > FMN/FAD biosynthesis > pyrimidine reductase (PyrR) (1):
evm.TU.AsparagusV1_08.3173.V1.1

Coenzyme metabolism > FMN/FAD biosynthesis > lumazine synthase (RibE) (3):
- evm.TU.AsparagusV1_02.514.V1.1
- evm.TU.AsparagusV1_04.2730.V1.1
- evm.TU.AsparagusV1_Unassigned.236.V1.1

Coenzyme metabolism > FMN/FAD biosynthesis > riboflavin synthase (RibC) (2):
- evm.TU.AsparagusV1_05.1999.V1.1
- evm.TU.AsparagusV1_05.2021.V1.1

Coenzyme metabolism > FMN/FAD biosynthesis > riboflavin kinase (1):
evm.TU.AsparagusV1_04.236.V1.1
